Pathway: DNA replication - Nostoc cf. commune
KEGG pathway ncf03030
Organism: Nostoc cf. commune (Prokaryotes > Bacteria > Cyanobacteriota > Nostoc)
Genes are placed on KEGG's reference pathway by orthology. The organism may not use every step.
Only part of this genome's gene assignments is listed here.
Class: Genetic Information Processing > Replication and repair

[Genes]
- ligA (ANSO36C_47070): (GenBank) DNA ligase [K01972; EC 6.5.1.2]
- dnaB_1 (ANSO36C_07810): (GenBank) replicative DNA helicase [K02314; EC 5.6.2.3]
- dnaG (ANSO36C_56680): (GenBank) DNA primase [K02316; EC 2.7.7.101]
- polA (ANSO36C_49220): DNA polymerase I [K02335; EC 2.7.7.7]
- dnaE_1 (ANSO36C_19120): DNA-directed DNA polymerase [K02337; EC 2.7.7.7]
- dnaE_2 (ANSO36C_47300): DNA polymerase III subunit alpha [K02337; EC 2.7.7.7]
- dnaN_1 (ANSO36C_10220): DNA polymerase III subunit beta [K02338; EC 2.7.7.7]
- dnaN_2 (ANSO36C_67210): DNA polymerase III subunit beta [K02338; EC 2.7.7.7]
- ANSO36C_52830: DNA polymerase III subunit delta [K02340; EC 2.7.7.7]
- ANSO36C_67250: DNA polymerase III subunit delta [K02340; EC 2.7.7.7]
- dnaX (ANSO36C_62310): DNA polymerase III subunit delta' [K02341; EC 2.7.7.7]
- ANSO36C_67240: DNA polymerase III subunit gamma/tau [K02343; EC 2.7.7.7]
- ssb (ANSO36C_41000): single-stranded DNA-binding protein [K03111]
- ANSO36C_14850: hypothetical protein [K03469; EC 3.1.26.4]
- rnhB (ANSO36C_24070): (GenBank) ribonuclease HII [K03470; EC 3.1.26.4]
